Pathway: Fluorobenzoate degradation - Pseudomonas bubulae
KEGG pathway pbub00364
Organism: Pseudomonas bubulae (Prokaryotes > Bacteria > other Gammaproteobacteria > Pseudomonas)
Derived from the reference map by orthology, which does not show that the pathway is active here.
Only part of this genome's gene assignments is listed here.
Class: Metabolism > Xenobiotics biodegradation and metabolism

Reactions:
- 2-Fluorobenzoate => 2-Fluorocyclohexadiene-cis,cis-1,2-diol-1-carboxylate. 2-Fluorobenzoate + NADH + H+ + Oxygen <=> 2-Fluorocyclohexadiene-cis,cis-1,2-diol-1-carboxylate + NAD+ (R08100, EC 1.14.12.10). Catalysed by benzoate/toluate 1,2-dioxygenase subunit alpha: benA (V6B39_17310); benzoate/toluate 1,2-dioxygenase subunit beta: benB (V6B39_17305).
- 2-Fluorobenzoate => 6-Fluorocyclohexadiene-cis,cis-1,2-diol-1-carboxylate. 2-Fluorobenzoate + NADH + H+ + Oxygen <=> 6-Fluorocyclohexadiene-cis,cis-1,2-diol-1-carboxylate + NAD+ (R08101, EC 1.14.12.10). Catalysed by benzoate/toluate 1,2-dioxygenase subunit alpha: benA; benzoate/toluate 1,2-dioxygenase subunit beta: benB.
- 3-Fluorocatechol => 2-Fluoro-cis,cis-muconate. 3-Fluorocatechol + Oxygen <=> 2-Fluoro-cis,cis-muconate (R08114, EC 1.13.11.1). Catalysed by catechol 1,2-dioxygenase: catA (V6B39_17280).
- 4-Fluorocatechol => 3-Fluoro-cis,cis-muconate. 4-Fluorocatechol + Oxygen <=> 3-Fluoro-cis,cis-muconate (R08115, EC 1.13.11.1). Catalysed by catechol 1,2-dioxygenase: catA.
- 3-Fluoro-cis,cis-muconate <=> 4-Fluoromuconolactone (R08116, EC 5.5.1.1). Catalysed by muconate cycloisomerase: V6B39_17290.
- 3-Fluorobenzoate => 3-Fluorocyclohexadiene-cis,cis-1,2-diol-1-carboxylate. 3-Fluorobenzoate + NADH + Oxygen + H+ <=> 3-Fluorocyclohexadiene-cis,cis-1,2-diol-1-carboxylate + NAD+ (R08108, EC 1.14.12.10). Catalysed by benzoate/toluate 1,2-dioxygenase subunit alpha: benA; benzoate/toluate 1,2-dioxygenase subunit beta: benB.
- 3-Fluorobenzoate => 5-Fluorocyclohexadiene-cis,cis-1,2-diol-1-carboxylate. 3-Fluorobenzoate + NADH + H+ + Oxygen <=> 5-Fluorocyclohexadiene-cis,cis-1,2-diol-1-carboxylate + NAD+ (R08109, EC 1.14.12.10). Catalysed by benzoate/toluate 1,2-dioxygenase subunit alpha: benA; benzoate/toluate 1,2-dioxygenase subunit beta: benB.
- 4-Fluorobenzoate => 4-Fluorocyclohexadiene-cis,cis-1,2-diol-1-carboxylate. 4-Fluorobenzoate + NADH + H+ + Oxygen <=> 4-Fluorocyclohexadiene-cis,cis-1,2-diol-1-carboxylate + NAD+ (R08110, EC 1.14.12.10). Catalysed by benzoate/toluate 1,2-dioxygenase subunit alpha: benA; benzoate/toluate 1,2-dioxygenase subunit beta: benB.
